SBF1: predicted functional interactions
Reactome functional interaction network. Organism: Homo sapiens.

- SBF1 has a predicted functional interaction (classifier score) with CSNK2A2 (0.89), MTMR1 (0.89).